A KEGG organism pathway
Organism: Clostridium cf. saccharolyticum K10 (Prokaryotes > Bacteria > Clostridia > Lacrimispora)
Genes are placed on KEGG's reference pathway by orthology. The organism may not use every step.

Reaction sequence 1
1) L-Glutamine => Carbamoyl phosphate. 2 ATP + L-Glutamine + HCO3- + H2O <=> 2 ADP + Orthophosphate + L-Glutamate + Carbamoyl phosphate (R00575, EC 6.3.5.5). Catalysed by carbamoyl-phosphate synthase large subunit: CLS_08740, CLS_18980; carbamoyl-phosphate synthase small subunit: CLS_18970.
2) Carbamoyl phosphate => N-Carbamoyl-L-aspartate. Carbamoyl phosphate + L-Aspartate <=> Orthophosphate + N-Carbamoyl-L-aspartate (R01397, EC 2.1.3.2). Catalysed by aspartate carbamoyltransferase catalytic subunit: CLS_28370; aspartate carbamoyltransferase regulatory subunit: CLS_28380.
3) N-Carbamoyl-L-aspartate <=> (S)-Dihydroorotate. (S)-Dihydroorotate + H2O <=> N-Carbamoyl-L-aspartate (R01993, EC 3.5.2.3). Catalysed by dihydroorotase: CLS_00510, CLS_11110.
4) (S)-Dihydroorotate <=> Orotate. (S)-Dihydroorotate + NAD+ <=> Orotate + H+ + NADH (R01869, EC 1.3.1.14). Catalysed by dihydroorotate dehydrogenase electron transfer subunit: CLS_19380; dihydroorotate dehydrogenase (NAD+) catalytic subunit: CLS_19390.
5) Orotate + 5-Phospho-alpha-D-ribose 1-diphosphate <=> Orotidine 5'-phosphate. Orotidine 5'-phosphate + Diphosphate <=> Orotate + 5-Phospho-alpha-D-ribose 1-diphosphate (R01870, EC 2.4.2.10). Catalysed by orotate phosphoribosyltransferase: CLS_19400.
6) Orotidine 5'-phosphate => UMP. Orotidine 5'-phosphate <=> UMP + CO2 (R00965, EC 4.1.1.23). Catalysed by orotidine-5'-phosphate decarboxylase: CLS_19360.

Reaction sequence 2 (genes listed for only part of it)
1) UMP <=> UDP. ATP + UMP <=> ADP + UDP (R00158, EC 2.7.4.22). Catalysed by uridylate kinase: CLS_24320.
2) UDP <=> UTP. Reaction R00156. No gene is listed for this step.
3) UTP => CTP. ATP + UTP + Ammonia <=> ADP + Orthophosphate + CTP (R00571, EC 6.3.4.2). Catalysed by CTP synthase: CLS_18960. Alternatively: ATP + UTP + L-Glutamine + H2O <=> ADP + Orthophosphate + CTP + L-Glutamate (R00573, EC 6.3.4.2). Catalysed by CTP synthase: CLS_18960.
4) CTP <=> CDP. Reaction R00570. No gene is listed for this step.

Further reactions
- dUTP => dUMP. dUTP + H2O <=> dUMP + Diphosphate (R02100, EC 3.6.1.23). Catalysed by dUTP diphosphatase: CLS_30680.
- Uracil => UMP. UMP + Diphosphate <=> Uracil + 5-Phospho-alpha-D-ribose 1-diphosphate (R00966, EC 2.4.2.9). Catalysed by uracil phosphoribosyltransferase: CLS_27910.
- Uridine => UMP. ATP + Uridine <=> ADP + UMP (R00964, EC 2.7.1.48). Catalysed by uridine kinase: CLS_28400.
- Uridine => UMP. UTP + Uridine <=> UDP + UMP (R00967). Catalysed by uridine kinase: CLS_28400.
- Uridine => UMP. GTP + Uridine <=> GDP + UMP (R00968, EC 2.7.1.48). Catalysed by uridine kinase: CLS_28400.
- Uridine => UMP. ITP + Uridine <=> IDP + UMP (R00970). Catalysed by uridine kinase: CLS_28400.
- Uridine => UMP. dGTP + Uridine <=> dGDP + UMP (R01880). Catalysed by uridine kinase: CLS_28400.
- Uridine => UMP. dTTP + Uridine <=> dTDP + UMP (R02097). Catalysed by uridine kinase: CLS_28400.
- Uridine => UMP. dCTP + Uridine <=> dCDP + UMP (R02327). Catalysed by uridine kinase: CLS_28400.
- Uridine => UMP. dUTP + Uridine <=> dUDP + UMP (R02332). Catalysed by uridine kinase: CLS_28400.
- dTTP => dTMP. dTTP + H2O <=> dTMP + Diphosphate (R11323, EC 3.6.1.-). Catalysed by nucleoside triphosphate pyrophosphatase: CLS_14520.
- UTP => UMP. UTP + H2O <=> UMP + Diphosphate (R00662, EC 3.6.1.-). Catalysed by nucleoside triphosphate pyrophosphatase: CLS_14520.
- UTP => dUTP. UTP + Formate <=> dUTP + CO2 + H2O (R11635, EC 1.1.98.6). Catalysed by ribonucleoside-triphosphate reductase (formate): CLS_30650.
- CTP => CMP. CTP + H2O <=> CMP + Diphosphate (R00515, EC 3.6.1.-). Catalysed by nucleoside triphosphate pyrophosphatase: CLS_14520.
- Cytidine => CMP. ATP + Cytidine <=> ADP + CMP (R00513, EC 2.7.1.48). Catalysed by uridine kinase: CLS_28400.
- Cytidine => CMP. UTP + Cytidine <=> UDP + CMP (R00516). Catalysed by uridine kinase: CLS_28400.
- CMP <=> CDP. ATP + CMP <=> ADP + CDP (R00512, EC 2.7.4.25). Catalysed by CMP/dCMP kinase: CLS_23510.
- dCMP => dUMP. dCMP + H2O <=> dUMP + Ammonia (R01663, EC 3.5.4.12). Catalysed by dCMP deaminase: CLS_34070.
- dCMP <=> dCDP. ATP + dCMP <=> ADP + dCDP (R01665, EC 2.7.4.25). Catalysed by CMP/dCMP kinase: CLS_23510.
- Deoxycytidine => Deoxyuridine. Deoxycytidine + H2O <=> Deoxyuridine + Ammonia (R02485, EC 3.5.4.5). Catalysed by cytidine deaminase: CLS_14480, CLS_19870.
- Cytidine => CMP. GTP + Cytidine <=> GDP + CMP (R00517, EC 2.7.1.48). Catalysed by uridine kinase: CLS_28400.
- Cytidine => CMP. dATP + Cytidine <=> dADP + CMP (R01548). Catalysed by uridine kinase: CLS_28400.
- Cytidine => Uridine. Cytidine + H2O <=> Uridine + Ammonia (R01878, EC 3.5.4.5). Catalysed by cytidine deaminase: CLS_14480, CLS_19870.
- Cytidine => CMP. dGTP + Cytidine <=> dGDP + CMP (R02091). Catalysed by uridine kinase: CLS_28400.
- Cytidine => CMP. dCTP + Cytidine <=> dCDP + CMP (R02371). Catalysed by uridine kinase: CLS_28400.
- Cytidine => CMP. dUTP + Cytidine <=> dUDP + CMP (R02372). Catalysed by uridine kinase: CLS_28400.
- CTP => dCTP. CTP + Formate <=> dCTP + CO2 + H2O (R11636, EC 1.1.98.6). Catalysed by ribonucleoside-triphosphate reductase (formate): CLS_30650.

Name of this pathway: Pyrimidine metabolism - Clostridium cf. saccharolyticum K10
KEGG pathway cso00240
Class: Metabolism > Nucleotide metabolism

Modules complete in this genome
- De novo pyrimidine biosynthesis, glutamine (+ PRPP) => UMP (M00051)
